# Cytoskeleton organisation > nuclear dynamics > nuclear shape determination > lamin-like protein (CRWN)

Organism: Cenchrus purpureus
Source: MapMan bin assignment (PLAZA 5.0)

Genes assigned to this bin (3):
- GWHGAORA031470
- GWHGAORA044945
- GWHGAORA060438

Identifier: 20.4.3.1
Parent bin: Cytoskeleton organisation > nuclear dynamics > nuclear shape determination
